# Nicotinate and nicotinamide metabolism - Candidatus Riesia pediculischaeffi
KEGG pathway rped00760
Organism: Candidatus Riesia pediculischaeffi (Prokaryotes > Bacteria > Enterobacteria > Riesia)
Projected from a reference pathway through KEGG orthologs, so not all of it need apply to this organism.
Only part of this genome's gene assignments is listed here.
Class: Metabolism > Metabolism of cofactors and vitamins

Reactions
- NAD+ => NADP+. ATP + NAD+ <=> ADP + NADP+ (R00104, EC 2.7.1.23). Catalysed by NAD+ kinase: ppnK (AOQ87_01250).
